Cellulose degradation in Aspergillus welwitschiae

Class: Glycan metabolism. Proteins placed by automatic annotation (unreviewed entries).

Other members. Genes: BDQ94DRAFT_183157 (A0A3F3PPJ2), BDQ94DRAFT_180911 (A0A3F3PVD4), BDQ94DRAFT_177279 (A0A3F3Q7K7), BDQ94DRAFT_141154 (A0A3F3Q848), BDQ94DRAFT_167836 (A0A3F3QAX1)
